EMBL GEMs Agromyces flavus CPCC 202695: Transport, Outer Membrane Porin
Organism: Agromyces flavus CPCC 202695
34 reactions and 1 gene.
The model file names no subsystems; reactions are grouped by the subsystem or pathway that their identifiers have in BiGG, VMH, KEGG or MetaCyc, so a group may be only a fragment of its pathway.

1. 23cAMP transport via diffusion (extracellular to periplasm) (23CAMPtex)
   2',3'-Cyclic AMP [extracellular space] <-> 2',3'-Cyclic AMP [periplasm]

2. 23cCMP transport via diffusion (extracellular to periplasm) (23CCMPtex)
   2',3'-Cyclic CMP [extracellular space] <-> 2',3'-Cyclic CMP [periplasm]

3. 23cGMP transport via diffusion (extracellular to periplasm) (23CGMPtex)
   2',3'-Cyclic GMP [extracellular space] <-> 2',3'-Cyclic GMP [periplasm]

4. 23cUMP transport via diffusion (extracellular to periplasm) (23CUMPtex)
   2',3'-Cyclic UMP [extracellular space] <-> 2',3'-Cyclic UMP [periplasm]

5. 3 hydroxyphenylacetic acid transport via diffusion extracellular to periplasm (3hoxpactex)
   3 Hydroxyphenylacetic acid [extracellular space] <-> 3 Hydroxyphenylacetic acid [periplasm]
   Genes: WP_092674091.1

6. 4-aminobutyrate transport via diffusion (extracellular to periplasm) (ABUTtex)
   4-Aminobutanoate [extracellular space] <-> 4-Aminobutanoate [periplasm]

7. Agmatine transport via diffusion (extracellular to periplasm) (AGMtex)
   Agmatine [extracellular space] <-> Agmatine [periplasm]

8. L-arabinose transport via diffusion (extracellular to periplasm) (ARBtex)
   L-Arabinose [extracellular space] <-> L-Arabinose [periplasm]

9. Butanesulfonate transport via diffusion (extracellular to periplasm) (BUTSO3tex)
   Butanesulfonate [extracellular space] <-> Butanesulfonate [periplasm]

10. Cadmium (Cd+2) transport via diffusion (extracellular to periplasm) (CD2tex)
   Cadmium [extracellular space] <-> Cadmium [periplasm]

11. Cellobiose transport transport via diffusion extracellular to periplasm (CLBtex)
   Cellobiose [extracellular space] <-> Cellobiose [periplasm]
   Genes: WP_092674091.1

12. Cellobiose transport via permease (CLBtpp)
   Cellobiose [periplasm] -> Cellobiose [cytosol]

13. Cytidine transport via diffusion (extracellular to periplasm) (CYTDtex)
   Cytidine [extracellular space] <-> Cytidine [periplasm]

14. D-arabinose transport via diffusion (extracellular to periplasm) (DARBtex)
   D Arabinose [extracellular space] <-> D Arabinose [periplasm]
   Genes: WP_092674091.1

15. Iron (II) transport via diffusion (extracellular to periplasm) (FE2tex)
   Fe2+ [extracellular space] <-> Fe2+ [periplasm]

16. Glycerophoglycerol transport via diffusion (extracellular to periplasm) (G3PGtex)
   Glycerophosphoglycerol [extracellular space] <-> Glycerophosphoglycerol [periplasm]

17. L-galactonate transport via diffusion (extracellular to periplasm) (GALCTNLtex)
   L-Galactonate [extracellular space] <-> L-Galactonate [periplasm]

18. Guanosine transport via diffusion (extracellular to periplasm) (GSNtex)
   Guanosine [extracellular space] <-> Guanosine [periplasm]

19. Glutathione transport via diffusion (extracellular to periplasm) (GTHRDtex)
   Reduced glutathione [extracellular space] <-> Reduced glutathione [periplasm]

20. H2O transport via diffusion (extracellular to periplasm) (H2Otex)
   H2O [extracellular space] <-> H2O [periplasm]
   Genes: none (spontaneous)

21. L-isoleucine transport via diffusion (extracellular to periplasm) (ILEtex)
   L-Isoleucine [extracellular space] <-> L-Isoleucine [periplasm]

22. L-leucine transport via diffusion (extracellular to periplasm) (LEUtex)
   L-Leucine [extracellular space] <-> L-Leucine [periplasm]

23. Magnesium (Mg+2) transport via diffusion (extracellular to periplasm) (MG2tex)
   Magnesium [extracellular space] <-> Magnesium [periplasm]

24. Ammonia transport via diffusion (extracellular to periplasm) (NH4tex)
   Ammonium [extracellular space] <-> Ammonium [periplasm]
   Genes: none (spontaneous)

25. Nitrate transport via diffusion (extracellular to periplasm) (NO3tex)
   Nitrate [extracellular space] <-> Nitrate [periplasm]

26. Phosphate transport via diffusion (extracellular to periplasm) (PItex)
   Phosphate [extracellular space] <-> Phosphate [periplasm]

27. Propionate transport via diffusion (PPAtex)
   Propionate (n-C3:0) [extracellular space] <-> Propionate (n-C3:0) [periplasm]

28. Psicoselysine transporter via diffusion (extracellular) (PSCLYStex)
   Psicoselysine [extracellular space] <-> Psicoselysine [periplasm]

29. Putrescine transport via diffusion (extracellular to periplasm) (PTRCtex)
   Putrescine [extracellular space] <-> Putrescine [periplasm]

30. Ribose transport via diffusion (extracellular to periplasm) (RIBtex)
   D-Ribose [extracellular space] <-> D-Ribose [periplasm]

31. Shikimate transport via diffusion (extracellular to periplasm) (SKMtex)
   Shikimate [extracellular space] <-> Shikimate [periplasm]

32. Spermidine transport via diffusion (extracellular to periplasm) (SPMDtex)
   Spermidine [extracellular space] <-> Spermidine [periplasm]

33. UMP transport via diffusion (extracellular to periplasm) (UMPtex)
   UMP [extracellular space] <-> UMP [periplasm]

34. Uracil transport via diffusion (extracellular to periplasm) (URAtex)
   Uracil [extracellular space] <-> Uracil [periplasm]